Oxidative phosphorylation in Neoaquamicrobium microcysteis

Class: Energy metabolism. Proteins placed by automatic annotation (unreviewed entries).

Member: cytochrome-c oxidase (EC 7.1.1.9). Genes: ctaD (FY036_12315, A0A5D4GVS8), ctaD (FY036_18400, A0A5D4GW05), ccoN (FY036_06080, A0A5D4H0H5), ccoN (FY036_02060, A0A5D4H3R1)
  4 Fe(II)-[cytochrome c] + O2 + 8 H(+)(in) = 4 Fe(III)-[cytochrome c] + 2 H2O + 4 H(+)(out) [RHEA:11436]
Other members. Genes: ccoP (FY036_06065, A0A5D4H0Q1), ccoP (FY036_02045, A0A5D4H4T3)
